Menaquinone biosynthesis in Halothiobacillus diazotrophicus

Class: Quinol/quinone metabolism. Proteins placed by automatic annotation (unreviewed entries).

Sub-pathway: menaquinol from 1,4-dihydroxy-2-naphthoate
Step 2 of 2: demethylmenaquinone methyltransferase (EC 2.1.1.163); 2-methoxy-6-polyprenyl-1,4-benzoquinol methylase (EC 2.1.1.201). Genes: ubiE (A9404_04615, A0A191ZFV8)
  a 2-demethylmenaquinol + S-adenosyl-L-methionine = a menaquinol + S-adenosyl-L-homocysteine + H(+) [RHEA:42640]
  a 2-methoxy-6-(all-trans-polyprenyl)benzene-1,4-diol + S-adenosyl-L-methionine = a 5-methoxy-2-methyl-3-(all-trans-polyprenyl)benzene-1,4-diol + S-adenosyl-L-homocysteine + H(+) [RHEA:28286]
